One subsystem of EMBL GEMs Desulfotalea psychrophila LSv54, a genome-scale metabolic model of Desulfotalea psychrophila LSv54: 3 reactions and 3 genes.
The model file names no subsystems; reactions are grouped by the subsystem or pathway that their identifiers have in BiGG, VMH, KEGG or MetaCyc, so a group may be only a fragment of its pathway.

1. Fatty acid  CoA ligase  hexadecanoate, EC 6.2.1.3
   ATP + CoA + Hexadecanoate (n-C16:0) → AMP + Palmitoyl-CoA (n-C16:0CoA) + Diphosphate  (cytosol)
   Genes: WP_011188443.1 or WP_011188574.1 or WP_011189872.1

2. Fatty acid  CoA ligase  hexadecenoate
   ATP + CoA + Hexadecenoate (n-C16:1) → AMP + Hexadecenoyl-CoA (n-C16:1CoA) + Diphosphate  (cytosol)
   Genes: WP_011188443.1 or WP_011189872.1

3. Fatty acid  CoA ligase  octadecenoate
   ATP + CoA + Octadecenoate (n-C18:1) → AMP + Octadecenoyl-CoA (n-C18:1CoA) + Diphosphate  (cytosol)
   Genes: WP_011188443.1 or WP_011189872.1

Genes: WP_011188443.1, WP_011188574.1, WP_011189872.1

Subsystem: Fatty acid activation